A KEGG organism pathway
Organism: Bacillus paranthracis (Prokaryotes > Bacteria > Bacilli > Bacillus)
The steps and any description are KEGG's general ones. This genome's genes are matched to them by orthology.
Only part of this genome's gene assignments is listed here.

Reaction sequence 1
1) Acetyl-[acyl-carrier protein] + Malonyl-[acyl-carrier protein] => Acetoacetyl-[acp]. Acetyl-[acyl-carrier protein] + Malonyl-[acyl-carrier protein] <=> Acetoacetyl-[acp] + CO2 + Acyl-carrier protein (R04355, EC 2.3.1.179). Catalysed by 3-oxoacyl-[acyl-carrier-protein] synthase II: fabF (NLJ82_06130).
2) Acetoacetyl-[acp] <=> (3R)-3-Hydroxybutanoyl-[acyl-carrier protein]. (3R)-3-Hydroxybutanoyl-[acyl-carrier protein] + NADP+ <=> Acetoacetyl-[acp] + NADPH + H+ (R04533, EC 1.1.1.100). Catalysed by 3-oxoacyl-[acyl-carrier protein] reductase: NLJ82_15715.
3) (3R)-3-Hydroxybutanoyl-[acyl-carrier protein] <=> But-2-enoyl-[acyl-carrier protein]. (3R)-3-Hydroxybutanoyl-[acyl-carrier protein] <=> But-2-enoyl-[acyl-carrier protein] + H2O (R04428, EC 4.2.1.59). Catalysed by 3-hydroxyacyl-[acyl-carrier-protein] dehydratase: fabZ (NLJ82_26035).
4) But-2-enoyl-[acyl-carrier protein] <=> Butyryl-[acp]. Butyryl-[acp] + NAD+ <=> But-2-enoyl-[acyl-carrier protein] + NADH + H+ (R04429, EC 1.3.1.9). Catalysed by enoyl-[acyl-carrier protein] reductase I: fabI (NLJ82_06340). Alternatively: Butyryl-[acp] + NADP+ <=> But-2-enoyl-[acyl-carrier protein] + NADPH + H+ (R04430, EC 1.3.1.10). Catalysed by enoyl-[acyl-carrier protein] reductase I: fabI.
5) Butyryl-[acp] + Malonyl-[acyl-carrier protein] => 3-Oxohexanoyl-[acp]. Butyryl-[acp] + Malonyl-[acyl-carrier protein] <=> 3-Oxohexanoyl-[acp] + CO2 + Acyl-carrier protein (R04952, EC 2.3.1.179). Catalysed by 3-oxoacyl-[acyl-carrier-protein] synthase II: fabF.
6) 3-Oxohexanoyl-[acp] <=> (3R)-3-Hydroxyhexanoyl-[acyl-carrier protein]. (3R)-3-Hydroxyhexanoyl-[acyl-carrier protein] + NADP+ <=> 3-Oxohexanoyl-[acp] + NADPH + H+ (R04953, EC 1.1.1.100). Catalysed by 3-oxoacyl-[acyl-carrier protein] reductase: NLJ82_15715.
7) (3R)-3-Hydroxyhexanoyl-[acyl-carrier protein] <=> trans-Hex-2-enoyl-[acp]. (3R)-3-Hydroxyhexanoyl-[acyl-carrier protein] <=> trans-Hex-2-enoyl-[acp] + H2O (R04954, EC 4.2.1.59). Catalysed by 3-hydroxyacyl-[acyl-carrier-protein] dehydratase: fabZ.
8) trans-Hex-2-enoyl-[acp] <=> Hexanoyl-[acp]. Hexanoyl-[acp] + NAD+ <=> trans-Hex-2-enoyl-[acp] + NADH + H+ (R04955, EC 1.3.1.9). Catalysed by enoyl-[acyl-carrier protein] reductase I: fabI. Alternatively: Hexanoyl-[acp] + NADP+ <=> trans-Hex-2-enoyl-[acp] + NADPH + H+ (R04956, EC 1.3.1.10). Catalysed by enoyl-[acyl-carrier protein] reductase I: fabI.
9) Hexanoyl-[acp] + Malonyl-[acyl-carrier protein] => 3-Oxooctanoyl-[acp]. Hexanoyl-[acp] + Malonyl-[acyl-carrier protein] <=> 3-Oxooctanoyl-[acp] + CO2 + Acyl-carrier protein (R04957, EC 2.3.1.179). Catalysed by 3-oxoacyl-[acyl-carrier-protein] synthase II: fabF.
10) 3-Oxooctanoyl-[acp] <=> (3R)-3-Hydroxyoctanoyl-[acyl-carrier protein]. (3R)-3-Hydroxyoctanoyl-[acyl-carrier protein] + NADP+ <=> 3-Oxooctanoyl-[acp] + NADPH + H+ (R04536, EC 1.1.1.100). Catalysed by 3-oxoacyl-[acyl-carrier protein] reductase: NLJ82_15715.
11) (3R)-3-Hydroxyoctanoyl-[acyl-carrier protein] <=> trans-Oct-2-enoyl-[acp]. (3R)-3-Hydroxyoctanoyl-[acyl-carrier protein] <=> trans-Oct-2-enoyl-[acp] + H2O (R04537, EC 4.2.1.59). Catalysed by 3-hydroxyacyl-[acyl-carrier-protein] dehydratase: fabZ.
12) trans-Oct-2-enoyl-[acp] <=> Octanoyl-[acp]. Octanoyl-[acp] + NAD+ <=> trans-Oct-2-enoyl-[acp] + NADH + H+ (R04958, EC 1.3.1.9). Catalysed by enoyl-[acyl-carrier protein] reductase I: fabI. Alternatively: Octanoyl-[acp] + NADP+ <=> trans-Oct-2-enoyl-[acp] + NADPH + H+ (R04959, EC 1.3.1.10). Catalysed by enoyl-[acyl-carrier protein] reductase I: fabI.
13) Octanoyl-[acp] + Malonyl-[acyl-carrier protein] => 3-Oxodecanoyl-[acp]. Octanoyl-[acp] + Malonyl-[acyl-carrier protein] <=> 3-Oxodecanoyl-[acp] + CO2 + Acyl-carrier protein (R04960, EC 2.3.1.179). Catalysed by 3-oxoacyl-[acyl-carrier-protein] synthase II: fabF.
14) 3-Oxodecanoyl-[acp] <=> (3R)-3-Hydroxydecanoyl-[acyl-carrier protein]. (3R)-3-Hydroxydecanoyl-[acyl-carrier protein] + NADP+ <=> 3-Oxodecanoyl-[acp] + NADPH (R04534, EC 1.1.1.100). Catalysed by 3-oxoacyl-[acyl-carrier protein] reductase: NLJ82_15715.
15) (3R)-3-Hydroxydecanoyl-[acyl-carrier protein] <=> trans-Dec-2-enoyl-[acp]. (3R)-3-Hydroxydecanoyl-[acyl-carrier protein] <=> trans-Dec-2-enoyl-[acp] + H2O (R04535, EC 4.2.1.59). Catalysed by 3-hydroxyacyl-[acyl-carrier-protein] dehydratase: fabZ.
16) trans-Dec-2-enoyl-[acp] <=> Decanoyl-[acp]. Decanoyl-[acp] + NAD+ <=> trans-Dec-2-enoyl-[acp] + NADH + H+ (R04961, EC 1.3.1.9). Catalysed by enoyl-[acyl-carrier protein] reductase I: fabI. Alternatively: Decanoyl-[acp] + NADP+ <=> trans-Dec-2-enoyl-[acp] + NADPH + H+ (R04962, EC 1.3.1.10). Catalysed by enoyl-[acyl-carrier protein] reductase I: fabI.
17) Decanoyl-[acp] + Malonyl-[acyl-carrier protein] => 3-Oxododecanoyl-[acp]. Decanoyl-[acp] + Malonyl-[acyl-carrier protein] <=> 3-Oxododecanoyl-[acp] + CO2 + Acyl-carrier protein (R04963, EC 2.3.1.179). Catalysed by 3-oxoacyl-[acyl-carrier-protein] synthase II: fabF.
18) 3-Oxododecanoyl-[acp] <=> (3R)-3-Hydroxydodecanoyl-[acyl-carrier protein]. (3R)-3-Hydroxydodecanoyl-[acyl-carrier protein] + NADP+ <=> 3-Oxododecanoyl-[acp] + NADPH + H+ (R04964, EC 1.1.1.100). Catalysed by 3-oxoacyl-[acyl-carrier protein] reductase: NLJ82_15715.
19) (3R)-3-Hydroxydodecanoyl-[acyl-carrier protein] <=> trans-Dodec-2-enoyl-[acp]. (3R)-3-Hydroxydodecanoyl-[acyl-carrier protein] <=> trans-Dodec-2-enoyl-[acp] + H2O (R04965, EC 4.2.1.59). Catalysed by 3-hydroxyacyl-[acyl-carrier-protein] dehydratase: fabZ.
20) trans-Dodec-2-enoyl-[acp] <=> Dodecanoyl-[acyl-carrier protein]. Dodecanoyl-[acyl-carrier protein] + NAD+ <=> trans-Dodec-2-enoyl-[acp] + NADH + H+ (R04724, EC 1.3.1.9). Catalysed by enoyl-[acyl-carrier protein] reductase I: fabI. Alternatively: Dodecanoyl-[acyl-carrier protein] + NADP+ <=> trans-Dodec-2-enoyl-[acp] + NADPH + H+ (R04725, EC 1.3.1.10). Catalysed by enoyl-[acyl-carrier protein] reductase I: fabI.
21) Dodecanoyl-[acyl-carrier protein] + Malonyl-[acyl-carrier protein] => 3-Oxotetradecanoyl-[acp]. Dodecanoyl-[acyl-carrier protein] + Malonyl-[acyl-carrier protein] <=> 3-Oxotetradecanoyl-[acp] + CO2 + Acyl-carrier protein (R04726, EC 2.3.1.179). Catalysed by 3-oxoacyl-[acyl-carrier-protein] synthase II: fabF.
22) 3-Oxotetradecanoyl-[acp] <=> (3R)-3-Hydroxytetradecanoyl-[acyl-carrier protein]. (3R)-3-Hydroxytetradecanoyl-[acyl-carrier protein] + NADP+ <=> 3-Oxotetradecanoyl-[acp] + NADPH + H+ (R04566, EC 1.1.1.100). Catalysed by 3-oxoacyl-[acyl-carrier protein] reductase: NLJ82_15715.
23) (3R)-3-Hydroxytetradecanoyl-[acyl-carrier protein] <=> trans-Tetradec-2-enoyl-[acp]. (3R)-3-Hydroxytetradecanoyl-[acyl-carrier protein] <=> trans-Tetradec-2-enoyl-[acp] + H2O (R04568, EC 4.2.1.59). Catalysed by 3-hydroxyacyl-[acyl-carrier-protein] dehydratase: fabZ.
24) trans-Tetradec-2-enoyl-[acp] <=> Tetradecanoyl-[acp]. Tetradecanoyl-[acp] + NAD+ <=> trans-Tetradec-2-enoyl-[acp] + NADH + H+ (R04966, EC 1.3.1.9). Catalysed by enoyl-[acyl-carrier protein] reductase I: fabI. Alternatively: Tetradecanoyl-[acp] + NADP+ <=> trans-Tetradec-2-enoyl-[acp] + NADPH + H+ (R04967, EC 1.3.1.10). Catalysed by enoyl-[acyl-carrier protein] reductase I: fabI.
25) Tetradecanoyl-[acp] + Malonyl-[acyl-carrier protein] => 3-Oxohexadecanoyl-[acp]. Tetradecanoyl-[acp] + Malonyl-[acyl-carrier protein] <=> 3-Oxohexadecanoyl-[acp] + CO2 + Acyl-carrier protein (R04968, EC 2.3.1.179). Catalysed by 3-oxoacyl-[acyl-carrier-protein] synthase II: fabF.
26) 3-Oxohexadecanoyl-[acp] <=> (3R)-3-Hydroxypalmitoyl-[acyl-carrier protein]. (3R)-3-Hydroxypalmitoyl-[acyl-carrier protein] + NADP+ <=> 3-Oxohexadecanoyl-[acp] + NADPH + H+ (R04543, EC 1.1.1.100). Catalysed by 3-oxoacyl-[acyl-carrier protein] reductase: NLJ82_15715.
27) (3R)-3-Hydroxypalmitoyl-[acyl-carrier protein] <=> trans-Hexadec-2-enoyl-[acp]. (3R)-3-Hydroxypalmitoyl-[acyl-carrier protein] <=> trans-Hexadec-2-enoyl-[acp] + H2O (R04544, EC 4.2.1.59). Catalysed by 3-hydroxyacyl-[acyl-carrier-protein] dehydratase: fabZ.
28) trans-Hexadec-2-enoyl-[acp] <=> Hexadecanoyl-[acp]. Hexadecanoyl-[acp] + NAD+ <=> trans-Hexadec-2-enoyl-[acp] + NADH + H+ (R04969, EC 1.3.1.9). Catalysed by enoyl-[acyl-carrier protein] reductase I: fabI. Alternatively: Hexadecanoyl-[acp] + NADP+ <=> trans-Hexadec-2-enoyl-[acp] + NADPH + H+ (R04970, EC 1.3.1.10). Catalysed by enoyl-[acyl-carrier protein] reductase I: fabI.

Reaction sequence 2 (genes listed for only part of it)
1) Acetyl-CoA <=> Malonyl-CoA. ATP + Acetyl-CoA + HCO3- <=> ADP + Orthophosphate + Malonyl-CoA (R00742, EC 6.4.1.2). Catalysed by acetyl-CoA carboxylase, biotin carboxylase subunit: NLJ82_12070, accC (NLJ82_20345); acetyl-CoA carboxylase carboxyl transferase subunit alpha: accA (NLJ82_22500); acetyl-CoA carboxylase carboxyl transferase subunit beta: accD (NLJ82_22505); acetyl-CoA carboxylase biotin carboxyl carrier protein: NLJ82_12075, accB (NLJ82_20350).
2) Malonyl-CoA => Malonyl-[acyl-carrier protein]. Malonyl-CoA + Acyl-carrier protein <=> CoA + Malonyl-[acyl-carrier protein] (R01626, EC 2.3.1.39). Catalysed by [acyl-carrier-protein] S-malonyltransferase: fabD (NLJ82_18650).
3) From the substrate of step 1: Acetyl-CoA => Acetyl-[acyl-carrier protein]. Reaction R01624.
4) Acetyl-[acyl-carrier protein] + Malonyl-[acyl-carrier protein] => Acetoacetyl-[acp]. Reaction R04355 (fabF), as in step 1 of reaction sequence 1.

Further reactions
* Acyl-[acyl-carrier protein] + Malonyl-[acyl-carrier protein] => 3-Oxoacyl-[acyl-carrier protein]. Acyl-[acyl-carrier protein] + Malonyl-[acyl-carrier protein] <=> 3-Oxoacyl-[acyl-carrier protein] + CO2 + Acyl-carrier protein (R02768, EC 2.3.1.179). Catalysed by 3-oxoacyl-[acyl-carrier-protein] synthase II: fabF.
* 3-Oxoacyl-[acyl-carrier protein] <=> (3R)-3-Hydroxyacyl-[acyl-carrier protein]. (3R)-3-Hydroxyacyl-[acyl-carrier protein] + NADP+ <=> 3-Oxoacyl-[acyl-carrier protein] + NADPH + H+ (R02767, EC 1.1.1.100). Catalysed by 3-oxoacyl-[acyl-carrier protein] reductase: NLJ82_15715.
* (3R)-3-Hydroxyacyl-[acyl-carrier protein] <=> trans-2,3-Dehydroacyl-[acyl-carrier protein]. (3R)-3-Hydroxyacyl-[acyl-carrier protein] <=> trans-2,3-Dehydroacyl-[acyl-carrier protein] + H2O (R10208, EC 4.2.1.59). Catalysed by 3-hydroxyacyl-[acyl-carrier-protein] dehydratase: fabZ.
* trans-2,3-Dehydroacyl-[acyl-carrier protein] <=> Acyl-[acyl-carrier protein]. Acyl-[acyl-carrier protein] + NAD+ <=> trans-2,3-Dehydroacyl-[acyl-carrier protein] + NADH + H+ (R01403, EC 1.3.1.9). Catalysed by enoyl-[acyl-carrier protein] reductase I: fabI.
* trans-2,3-Dehydroacyl-[acyl-carrier protein] <=> Acyl-[acyl-carrier protein]. Acyl-[acyl-carrier protein] + NADP+ <=> trans-2,3-Dehydroacyl-[acyl-carrier protein] + NADPH + H+ (R01404, EC 1.3.1.10). Catalysed by enoyl-[acyl-carrier protein] reductase I: fabI.
* Hexadecanoyl-[acp] + Malonyl-[acyl-carrier protein] => 3-Oxostearoyl-[acp]. Hexadecanoyl-[acp] + Malonyl-[acyl-carrier protein] <=> 3-Oxostearoyl-[acp] + Acyl-carrier protein + CO2 (R07762, EC 2.3.1.179). Catalysed by 3-oxoacyl-[acyl-carrier-protein] synthase II: fabF.
* 3-Oxostearoyl-[acp] <=> (3R)-3-Hydroxyoctadecanoyl-[acyl-carrier protein]. 3-Oxostearoyl-[acp] + NADPH + H+ <=> (3R)-3-Hydroxyoctadecanoyl-[acyl-carrier protein] + NADP+ (R07763, EC 1.1.1.100). Catalysed by 3-oxoacyl-[acyl-carrier protein] reductase: NLJ82_15715.
* (3R)-3-Hydroxyoctadecanoyl-[acyl-carrier protein] <=> (2E)-Octadecenoyl-[acp]. (3R)-3-Hydroxyoctadecanoyl-[acyl-carrier protein] <=> (2E)-Octadecenoyl-[acp] + H2O (R07764, EC 2.3.1.-, 4.2.1.-). Catalysed by 3-hydroxyacyl-[acyl-carrier-protein] dehydratase: fabZ.
* (2E)-Octadecenoyl-[acp] <=> Octadecanoyl-[acyl-carrier protein]. (2E)-Octadecenoyl-[acp] + NADH + H+ <=> Octadecanoyl-[acyl-carrier protein] + NAD+ (R07765, EC 1.3.1.9). Catalysed by enoyl-[acyl-carrier protein] reductase I: fabI.

This pathway is Fatty acid biosynthesis - Bacillus paranthracis.
KEGG pathway bpan00061
Class: Metabolism > Lipid metabolism

Modules complete in this genome
* Fatty acid biosynthesis, elongation (M00083)
